One subsystem of AGORA2 Collinsella aerofaciens ERR2230122, a genome-scale metabolic model of Collinsella aerofaciens ERR2230122, version 2.01: 10 reactions and 10 genes.

- L-aspartate + ATP → 4-Phospho-L-aspartate + ADP in the cytosol. aspartate kinase, irreversible, encoded by ERR2230122.contigs.RAST.CDS.1307.
- L-Aspartate 4-semialdehyde + NADP+ + phosphate ⇌ 4-Phospho-L-aspartate + H+ + NADPH in the cytosol. aspartate-semialdehyde dehydrogenase (EC 1.2.1.11), encoded by ERR2230122.contigs.RAST.CDS.1306.
- L-homoserine + NAD+ ⇌ L-Aspartate 4-semialdehyde + H+ + NADH in the cytosol. homoserine dehydrogenase (NADH) (EC 1.1.1.3), encoded by ERR2230122.contigs.RAST.CDS.442.
- L-homoserine + NADP+ ⇌ L-Aspartate 4-semialdehyde + H+ + NADPH in the cytosol. homoserine dehydrogenase (NADPH) (EC 1.1.1.3), encoded by ERR2230122.contigs.RAST.CDS.442.
- ATP + L-homoserine → ADP + H+ + O-phosphonato-L-homoserine(2-) in the cytosol. homoserine kinase (EC 2.7.1.39), encoded by ERR2230122.contigs.RAST.CDS.1309.
- H2O + O-phosphonato-L-homoserine(2-) → phosphate + L-threonine in the cytosol. Threonine Synthase (EC 4.2.3.1), encoded by ERR2230122.contigs.RAST.CDS.1308.
- L-threonine ⇌ Acetaldehyde + Glycine in the cytosol. Threonine Aldolase (EC 4.1.2.5), encoded by ERR2230122.contigs.RAST.CDS.1995.
- 3-Phospho-D-glycerate + NAD+ ⇌ 3-phosphonatooxypyruvate(3-) + H+ + NADH in the cytosol. 3-Phospho-D-glycerateNAD+ 2-oxidoreductase (EC 1.1.1.95), encoded by ERR2230122.contigs.RAST.CDS.141 or ERR2230122.contigs.RAST.CDS.1292.
- 3-phosphonatooxypyruvate(3-) + L-glutamate → 2-Oxoglutarate + O-Phospho-L-serine in the cytosol. Phosphoserine Transaminase (EC 2.6.1.52), encoded by ERR2230122.contigs.RAST.CDS.140.
- H2O + O-Phospho-L-serine → phosphate + L-serine in the cytosol. Phosphoserine Phosphatase (L-Serine) (EC 3.1.3.3), encoded by ERR2230122.contigs.RAST.CDS.1587.

Genes: ERR2230122.contigs.RAST.CDS.1306, ERR2230122.contigs.RAST.CDS.1307, ERR2230122.contigs.RAST.CDS.442, ERR2230122.contigs.RAST.CDS.1309, ERR2230122.contigs.RAST.CDS.141, ERR2230122.contigs.RAST.CDS.1292, ERR2230122.contigs.RAST.CDS.140, ERR2230122.contigs.RAST.CDS.1587, ERR2230122.contigs.RAST.CDS.1995, ERR2230122.contigs.RAST.CDS.1308

Subsystem: Glycine, serine, alanine, and threonine metabolism